Organism: Sphingomonas sabuli. Proteins placed by automatic annotation (unreviewed entries).

Member: acyl phosphate:glycerol-3-phosphate acyltransferase (EC 2.3.1.275). Genes: plsY (H8M03_00520, A0A7G9L5M4)
  an acyl phosphate + sn-glycerol 3-phosphate = a 1-acyl-sn-glycero-3-phosphate + phosphate [RHEA:34075]
Member: phosphate acyltransferase (EC 2.3.1.274). Genes: plsX (H8M03_09665, A0A7G9L0Y1)
  a fatty acyl-[ACP] + phosphate = an acyl phosphate + holo-[ACP] [RHEA:42292]

Pathway: phospholipid metabolism (lipid metabolism) in Sphingomonas sabuli.
